Lyases: carbon-oxygen lyases (EC 4.2) in the metabolic network rhea_YARLI of Yarrowia lipolytica (strain CLIB 122 / E 150) (Yeast) (Candida lipolytica)

- homoaconitate hydratase: cis-homoaconitate + H2O <=> (2R,3S)-homoisocitrate [generic compartment 1]. Genes: LYS4. EC 4.2.1.36
- methylthioribulose 1-phosphate dehydratase: 5-methylsulfanyl-2,3-dioxopentyl phosphate + H2O <=> 5-(methylsulfanyl)-D-ribulose 1-phosphate [generic compartment 1]. Genes: MDE1. EC 4.2.1.109
- 3-dehydroquinate synthase: 7-phospho-2-dehydro-3-deoxy-D-arabino-heptonate <=> 3-dehydroquinate + phosphate [generic compartment 1]. Genes: ARO1. EC 4.2.3.4
- 3-dehydroquinate dehydratase: 3-dehydroshikimate + H2O <=> 3-dehydroquinate [generic compartment 1]. Genes: ARO1. EC 4.2.1.10
- 3-hydroxyacyl-[acyl-carrier-protein] dehydratase: a (2E)-enoyl-[ACP] + H2O <=> a (3R)-hydroxyacyl-[ACP] [generic compartment 1]. Genes: FAS1. EC 4.2.1.59
- 2-methylcitrate dehydratase: (2S,3S)-2-methylcitrate <=> 2-methyl-cis-aconitate + H2O [generic compartment 1]. Genes: PDH1. EC 4.2.1.79
- phosphopyruvate hydratase: (2R)-2-phosphoglycerate <=> phosphoenolpyruvate + H2O [generic compartment 1]. Genes: ENO. EC 4.2.1.11
